Organism: Halioglobus maricola IMCC14385, genome GCF_009388985.1 (Gammaproteobacteria); 42 of 67 orthologous groups of one pathway present.

- DusA, tRNA-dihydrouridine synthase (COG0042; EC 1.3.1.91): EY643_RS01850 (WP_152660610.1, 334 aa), EY643_RS06400 (WP_152661415.1, 326 aa), EY643_RS13005 (WP_153239642.1, 348 aa)
- MiaA, tRNA A37 N6-isopentenylltransferase MiaA (COG0324; EC 2.5.1.75): EY643_RS02305 (WP_152660687.1, 331 aa)
- MiaB, tRNA A37 methylthiotransferase MiaB (COG0621; EC 2.8.4.3): EY643_RS04990 (WP_152661158.1, 440 aa), EY643_RS16030 (WP_240732914.1, 434 aa)
- MiaE, tRNA isopentenyl-2-thiomethyl-A37 hydroxylase MiaE (COG4445): EY643_RS11185 (WP_152662281.1, 204 aa)
- TsaB, tRNA A37 threonylcarbamoyladenosine modification protein TsaB (COG1214): EY643_RS13040 (WP_153239648.1, 237 aa)
- TsaC, tRNA A37 threonylcarbamoyladenosine synthetase subunit TsaC/SUA5/YrdC (COG0009; EC 2.7.7.87): EY643_RS00105 (WP_240732773.1, 172 aa), EY643_RS06465 (WP_152661426.1, 207 aa)
- TsaD, tRNA A37 threonylcarbamoyltransferase TsaD (COG0533; EC 2.3.1.234): EY643_RS01635 (WP_152660570.1, 344 aa)
- TsaE, tRNA A37 threonylcarbamoyladenosine biosynthesis protein TsaE (COG0802): EY643_RS02290 (WP_240732800.1, 157 aa)
- Bud32, tRNA A37 threonylcarbamoyltransferase component Bud32 (COG3642): EY643_RS00320 (WP_152660327.1, 252 aa), EY643_RS00330 (WP_205743110.1, 243 aa)
- TrmB, tRNA G46 N7-methylase TrmB (COG0220; EC 2.1.1.33): EY643_RS18565 (WP_240732761.1, 222 aa), EY643_RS19150 (WP_153240761.1, 252 aa)
- TrmD, tRNA G37 N-methylase TrmD (COG0336; EC 2.1.1.228): EY643_RS07500 (WP_152661616.1, 245 aa)
- MnmA, tRNA U34 2-thiouridine synthase MnmA/TrmU, contains the PP-loop ATPase domain (COG0482; EC 2.8.1.13): EY643_RS10180 (WP_152662105.1, 364 aa)
- MnmC, tRNA U34 5-methylaminomethyl-2-thiouridine-forming methyltransferase MnmC (COG4121; EC 2.1.1.61): EY643_RS07305 (WP_152661582.1, 677 aa)
- MnmE, tRNA U34 5-carboxymethylaminomethyl modifying GTPase MnmE/TrmE (COG0486): EY643_RS19535 (WP_153240830.1, 460 aa)
- MnmG, tRNA U34 5-carboxymethylaminomethyl modifying enzyme MnmG/GidA (COG0445): EY643_RS19505 (WP_153240825.1, 633 aa)
- PcnB, tRNA nucleotidyltransferase/poly(A) polymerase (COG0617; EC 2.7.7.72): EY643_RS01650 (WP_152660573.1, 408 aa), EY643_RS16390 (WP_153240238.1, 430 aa)
- QueA, S-adenosylmethionine:tRNA-ribosyltransferase-isomerase (queuine synthetase) (COG0809; EC 2.4.99.17): EY643_RS07445 (WP_152661605.1, 354 aa)
- QueC, 7-cyano-7-deazaguanine synthase (queuosine biosynthesis) (COG0603; EC 6.3.4.20): EY643_RS03330 (WP_152660867.1, 225 aa)
- QueD, 6-pyruvoyl-tetrahydropterin synthase (COG0720; EC 4.1.2.50): EY643_RS04120 (WP_153240902.1, 159 aa), EY643_RS12530 (WP_153239559.1, 118 aa)
- QueE, 7-carboxy-7-deazaguanine synthase NrdG/QueE (COG0602; EC:4.3.99.3): EY643_RS03325 (WP_152660866.1, 229 aa)
- QueFC, NADPH-dependent 7-cyano-7-deazaguanine reductase QueF, C-terminal domain (COG0780; EC 1.7.1.13): EY643_RS10365 (WP_152662140.1, 272 aa)
- QueG, Epoxyqueuosine reductase QueG (queuosine biosynthesis) (COG1600; EC 1.17.99.6): EY643_RS02280 (WP_152660682.1, 352 aa)
- SelU, tRNA 2-selenouridine synthase SelU, contains rhodanese domain (COG2603; EC 2.5.1.-): EY643_RS18970 (WP_153240728.1, 364 aa)
- SpoU, tRNA G18 (ribose-2'-O)-methylase SpoU (COG0566; EC 2.1.1.34): EY643_RS02720 (WP_152660761.1, 254 aa), EY643_RS04780 (WP_152661120.1, 236 aa), EY643_RS11070 (WP_152662262.1, 259 aa)
- TadA, tRNA(Arg) A34 adenosine deaminase TadA (COG0590; EC 3.5.4.33): EY643_RS05085 (WP_152661174.1, 153 aa)
- RluF, tRNA(Tyr)-35 pseudouridylate synthase RluF (COG1187): EY643_RS06480 (WP_152661428.1, 294 aa), EY643_RS09660 (WP_152662013.1, 238 aa), EY643_RS10170 (WP_152662103.1, 203 aa)
- Tgt, Queuine/archaeosine tRNA-ribosyltransferase (COG0343; EC 2.4.2.29): EY643_RS07450 (WP_152661606.1, 373 aa)
- TilS, tRNA(Ile)-lysidine synthase TilS/MesJ or tRNA-C32 2-thiocytidine synthase TtcA (COG0037; EC 6.3.4.19;EC 2.8.1.-): EY643_RS07570 (WP_152661629.1, 454 aa), EY643_RS10685 (WP_152662196.1, 282 aa)
- Trm4, tRNA-C34 or C48 C5-methylase Trm4/Trm9 (COG0144; EC:2.1.1.229;EC 2.1.1.-): EY643_RS00080 (WP_205743108.1, 430 aa)
- Trm7, tRNA-C32/G34 (ribose-2'-O)-methylase Trm7 (COG0293; EC 2.1.1.205): EY643_RS03520 (WP_152660900.1, 208 aa)
- TrmA, tRNA/tmRNA/rRNA uracil-C5-methylase, TrmA/RlmC/RlmD family (COG2265; EC 2.1.1.35;EC 2.1.1.189;EC 2.1.1.190): EY643_RS10800 (WP_152662216.1, 369 aa)
- TrmJ, tRNA-C32,U32 (ribose-2'-O)-methylase TrmJ or a related methyltransferase (COG0565; EC 2.1.1.200): EY643_RS05125 (WP_152661182.1, 245 aa)
- Dcm, tRNA-C38 C5-methylase DNMT2/TRDMT1 (COG0270; EC 2.1.1.204): EY643_RS06610 (WP_152661453.1, 424 aa)
- CmoM, tRNA-U34 5-carboxymethoxyuridine methylase CmoM (COG2227; EC:2.1.1.-): EY643_RS01405 (WP_170287232.1, 374 aa), EY643_RS02940 (WP_152660804.1, 253 aa), EY643_RS03385 (WP_152660877.1, 194 aa), EY643_RS06495 (WP_152661430.1, 236 aa), EY643_RS15645 (WP_205743085.1, 215 aa), EY643_RS17960 (WP_153240540.1, 248 aa), EY643_RS19425 (WP_153240811.1, 421 aa), EY643_RS19430 (WP_205743107.1, 390 aa)
- TapT, tRNA-U47 aminocarboxypropyltransferase TapT (COG1187; EC:2.5.1.25): EY643_RS06480 (WP_152661428.1, 294 aa), EY643_RS09660 (WP_152662013.1, 238 aa), EY643_RS10170 (WP_152662103.1, 203 aa)
- TrmL, tRNA(Leu) C34 or U34 (ribose-2'-O)-methylase TrmL, contains SPOUT domain (COG0219; EC 2.1.1.207): EY643_RS18845 (WP_153240706.1, 154 aa)
- TrmN6, tRNA1(Val) A37 N6-methylase TrmN6 (COG4123; EC 2.1.1.223): EY643_RS02450 (WP_152660715.1, 243 aa)
- TrmR, tRNA 5-hydroxyU34 O-methylase TrmR/YrrM (COG4122; EC 2.1.1.-): EY643_RS00375 (WP_152660336.1, 205 aa), EY643_RS03360 (WP_152660872.1, 270 aa)
- Trm14, tRNA-G6 N2-methylase Trm14 (COG0116; EC 2.1.1.256): EY643_RS11340 (WP_152662309.1, 723 aa)
- TruA, tRNA-U38,U39,U40 pseudouridine synthase TruA (COG0101; EC 5.4.99.12): EY643_RS11290 (WP_240732678.1, 279 aa)
- TruB, tRNA-U55 pseudouridine synthase TruB (COG0130; EC 5.4.99.25): EY643_RS03585 (WP_152660909.1, 308 aa)
- TruD, tRNA(Glu) U13 pseudouridine synthase TruD (COG0585; EC 5.4.99.27): EY643_RS07605 (WP_152661635.1, 336 aa)
Not found in this genome: TcdA (COG1179), Pcc1 (COG2892), Trm11 (COG1041), CCA1 (COG1746), Cgi121 (COG1617), Gcd14 (COG2519), Pus10 (COG1258), SEN2 (COG1676), Tan1 (COG1818), Thg1 (COG4021), TiaS (COG1571), TmcA (COG1444), TmcAL (COG1323), Trl1 (COG5324), Trm5 (COG2520), TrmFO (COG1206), CmoB (COG0500), TrmK (COG2384), TrmO (COG1720), TrmY (COG1901), Trm1 (COG1867), Trm10 (COG2419), Tyw1 (COG0731), Tyw3 (COG1590),  (COG2117)

Pathway or system: tRNA modification.
